Organism: Anaerobiospirillum thomasii. Proteins placed by automatic annotation (unreviewed entries).

Member: tRNA (guanine(46)-N(7))-methyltransferase (EC 2.1.1.33). Genes: trmB (NCTC13093_00166, A0A2X0V4G6)
  guanosine(46) in tRNA + S-adenosyl-L-methionine = N(7)-methylguanosine(46) in tRNA + S-adenosyl-L-homocysteine [RHEA:42708]

Pathway: N(7)-methylguanine-tRNA biosynthesis (trna modification) in Anaerobiospirillum thomasii.
